Organism: Pisum sativum
Source: MapMan bin assignment (PLAZA 5.0)

2-keto acid transporter (6):
Psat0s3891g0080 Psat0s944g0200 Psat1g007560 Psat1g007600 Psat2g180440 Psat2g180480

Small transporter (1):
Psat6g129720

MapMan bin: Solute transport > carrier-mediated transport > BART superfamily > BASS family
Identifier: 24.2.5.1
Parent bin: Solute transport > carrier-mediated transport > BART superfamily
Child terms with annotated genes: Solute transport > carrier-mediated transport > BART superfamily > BASS family > 2-keto acid transporter (BAT) (6); Solute transport > carrier-mediated transport > BART superfamily > BASS family > small solute transporter (BASS) (1)
